# Podospora fimiseda CBS 990.96 v1.0 (Podfim1)

Carbohydrate-active enzymes of this genome, by CAZy family (JGI protein ids).
Taxonomy ID: 252190
Lineage: cellular organisms; Eukaryota; Opisthokonta; Fungi; Dikarya; Ascomycota; saccharomyceta; Pezizomycotina; leotiomyceta; sordariomyceta; Sordariomycetes; Sordariomycetidae; Sordariales; Podosporaceae; Podospora
PMID: 37820761
Glycoside Hydrolases (GH) in 215 proteins; GlycosylTransferases (GT) in 96 proteins; Polysaccharide Lyases (PL) in 7 proteins; Carbohydrate Esterases (CE) in 36 proteins; Auxiliary Activitys (AA) in 108 proteins; Carbohydrate-Binding Modules (CBM) in 76 proteins

GH1
  372591
GH2
  283355
  371041
  502893
  462916
  491449
  465318
  506838
GH3
  157805
  525895
  477995
  477528
  456196
  457569
  482210
  45981
  355134
  352406
  506789
GH5
  366803
  239167
  506543
  426589
  472759
  155084
  188569
  353930
GH6
  521064
  12294
GH6+CBM1
  253421
GH7
  517680
  485982
  399406
  507360
GH7+CBM1
  375537
GH10
  149309
  461368
  228425
GH10+CBM1
  448835
GH11
  423396
  530379
  517037
  448395
  516331
  512691
  517042
GH11+CBM1
  12590
GH12
  448393
  270002
  529573
GH13
  520853
  177486
  239907
  65436
  233998
  36283
GH13+CBM20
  103540
GH13+GH133
  286915
GH13+GT5
  525729
  459702
GH15
  104305
GH15+CBM20
  156022
  231767
GH16
  481696
  367469
  516350
  194804
  506980
  464152
  3874
  505381
  375886
  391186
  212406
  367698
GH16+CBM1
  38183
GH17
  443421
  466237
  353427
  275509
  277291
GH18
  83979
  50054
  492912
  360103
  207678
  406947
  482994
  501530
  401199
  141473
GH18+CBM1
  508882
GH18+CBM50
  128341
GH20
  377217
GH24
  461386
GH25
  490825
GH27
  166585
  538840
GH30
  86149
  537831
GH31
  474304
  260706
  511960
  469906
GH35
  497490
GH36
  467009
GH37
  439825
  441670
GH38
  529470
GH43
  74566
  450148
  371947
  415190
  430540
GH43+CBM35
  362673
GH43+CBM42
  368260
GH43+CBM6
  517162
GH43+CBM91
  428318
  439842
GH43+CBMnc
  505834
GH45
  516269
  123287
GH45+CBM1
  249167
GH47
  452175
  357577
  370758
  386458
  374946
  351969
  473196
  471331
GH51
  448316
GH53
  22294
GH55
  103246
  528874
  53809
  460935
  452594
  391215
  460913
  374025
GH62
  254684
  442640
GH62+CBM1
  448675
GH63
  353520
  496954
  469316
GH64
  230893
  513286
GH67
  71381
GH71
  71497
  459029
GH71+CBM24+CBM24+CBM24
  403072
GH72
  442936
  169784
  65198
  419489
  483292
GH72+CBM43
  480569
GH74+CBM1
  462914
GH75
  201200
  82737
GH76
  452374
  46814
  16981
  473034
  545327
  412006
  439281
  271849
  479674
GH78
  493353
GH79
  353847
  500776
  521376
GH81
  514093
GH92
  55588
  455994
GH93
  247005
  377055
GH94
  269821
GH95
  504656
GH105
  427521
GH114
  547034
  373488
GH115
  77710
  514907
  364525
GH125
  357953
  100035
  469199
GH128
  513242
  229075
  354356
GH131
  532133
GH131+CBM1
  500949
GH132
  63515
  23023
GH135
  373529
GH146
  523193
GH152
  470939
GH154
  80027
GHnc
  262615
  474893
  124075
  423973
  288976
GT1
  540961
  456997
  473770
  487426
  176921
  168027
  515248
  127598
  365901
  482415
  237118
GT2
  376689
  262203
  396015
  506783
  465206
  506715
  385900
  492697
  140185
  492917
  188665
  90240
  355714
  366746
  232842
GT3
  364970
GT4
  512768
  369200
  482052
  419124
  54123
  158929
GT8
  485516
  471177
  358427
GT15
  474358
  462861
  460574
  482110
  443387
GT17
  128832
GT20
  129584
  88059
  215454
  59505
GT21
  446617
GT22
  464233
  474662
  455045
  473492
GT24
  504272
GT31
  535256
  481895
  545659
GT32
  133998
  511243
  41588
  221510
  508170
GT33
  219340
GT34
  171853
  274796
GT35
  444853
GT39
  473859
  465734
  513028
GT41
  161997
GT48
  353675
GT50
  472894
GT55
  416166
GT57
  452207
  482759
GT58
  357233
GT59
  467621
GT62
  289054
  33658
  534608
GT66
  455461
GT69
  480099
  514064
GT71
  207633
GT76
  187095
GT90
  534036
  471441
  375181
GT139
  514071
GTnc
  364413
  195103
  97143
  66627
  41603
  492698
  491230
PL1
  461777
  517677
  368910
PL3
  125316
PL4
  42632
PL20
  52770
PL42
  200953
CE1
  462512
  512788
  519122
  493813
  374190
  493730
  474712
CE1+CBM1
  459311
  533772
CE3
  512128
CE3+CBM1
  529303
CE4
  455203
  506259
  176825
CE5
  504006
  422463
  390183
  549972
  522090
  503454
CE5+CBM1
  426135
CE8
  514150
CE9
  351927
CE12
  525978
CE15
  264197
  406851
CE16
  454092
  365678
CEnc
  352709
  251009
CEnc+CBM1
  184460
AA1
  395353
  360739
  250862
  492544
  505304
  252672
  524136
  163916
  48416
  189941
  487182
  536257
  407545
AA2
  356810
  489370
  484597
AA3
  461948
  100693
  494064
  500016
  550331
  503441
  283628
  493006
  205742
  223309
  88692
  418341
  361312
  523612
  324019
  101996
  255760
  537666
  488314
  515512
  543536
  221140
  491166
  488026
  490876
  504854
  447737
  472940
  521508
AA4
  34364
  16660
AA5
  356880
AA6
  355452
AA7
  485951
  366608
  403351
AA8
  201091
  415550
  36308
  488296
  374329
  547261
  487062
AA8+AA3
  54021
AA8+AA3+CBM1
  225509
AA9
  414123
  373995
  39960
  339499
  75462
  462929
  505354
  328596
  462327
  46467
  364530
  485056
  399991
  280482
  523601
  134977
  391922
  513748
  226464
  504795
  505217
  531960
  456169
  530875
  519527
  458998
AA9+CBM1
  441033
  541253
  283306
  523110
  283797
  492411
  546109
AA11
  158449
  370868
  249537
  491919
AA12
  439007
  510706
  64599
  375964
AA13+CBM20
  514958
AA14
  177459
AA16
  199732
  517666
CBM1
  53957
  458053
  184042
CBM1+CE15
  367514
CBM1+CE16
  516820
CBM1+GH5
  532097
CBM1+GH6
  367455
CBM12
  512599
CBM18
  490547
CBM18+CBM18+CBM18
  194623
CBM18+CE4+CBM18
  148793
CBM18+CE4+CBM18+CBM18
  363624
CBM18+GH16
  526088
CBM21
  60548
CBM35+GH26
  425346
CBM48
  508197
  510544
CBM48+GH13
  512610
CBM50
  520552
  460911
  41523
  506813
  504196
  492576
CBM50+CBM18+CBM18
  526936
CBM50+CBM18+CBM50
  511620
CBM50+CBM18+GH18
  451073
CBM50+CBM18+GH18+CBM24
  529997
CBM50+CBM50
  481898
  526748
CBM52
  376759
  414159
  492079
CBM87+CE18
  488045
CBMnc
  538695